Heme biosynthesis in Pseudolysobacter antarcticus AQ6-296

Genome GCF_004168365.1 (Gammaproteobacteria); 13 of 14 orthologous groups present.

- GlnS, Glutamyl-tRNA synthetase (COG0008; EC 6.1.1.17): ELE36_RS12190 (WP_129833670.1, 468 aa), ELE36_RS12485 (WP_129833780.1, 298 aa), ELE36_RS15550 (WP_129834875.1, 576 aa)
- HemA, Glutamyl-tRNA reductase (COG0373; EC 1.2.1.70): ELE36_RS15200 (WP_129834749.1, 427 aa)
- HemL, Glutamate-1-semialdehyde aminotransferase (COG0001; EC 5.4.3.8): ELE36_RS01975 (WP_129831499.1, 429 aa)
- HemB, Delta-aminolevulinic acid dehydratase (porphobilinogen synthase) (COG0113; EC 4.2.1.24): ELE36_RS19355 (WP_129836230.1, 331 aa)
- HemC, Porphobilinogen deaminase (COG0181; EC 2.5.1.61): ELE36_RS18175 (WP_129835811.1, 305 aa)
- HemD, Uroporphyrinogen-III synthase (COG1587; EC 4.2.1.75): ELE36_RS01045 (WP_242512327.1, 286 aa)
- HemE, Uroporphyrinogen-III decarboxylase (COG0407; EC 4.1.1.37): ELE36_RS16205 (WP_129835108.1, 356 aa)
- HemF, Coproporphyrinogen III oxidase, oxygen-dependent (COG0408; EC 1.3.3.3): ELE36_RS19835 (WP_129836388.1, 316 aa)
- HemN, Coproporphyrinogen III oxidase, SAM-dependent (COG0635; EC 1.3.98.3): ELE36_RS02810 (WP_129831647.1, 382 aa)
- HemY, Protoporphyrinogen IX oxidase (COG1232; EC 1.3.3.4): ELE36_RS16600 (WP_129835249.1, 453 aa)
- HemJ, Protoporphyrinogen oxidase HemJ (COG1981; EC 1.3.99.-): ELE36_RS17970 (WP_129835746.1, 138 aa)
- HemH, Protoheme ferro-lyase (ferrochelatase) (COG0276; EC 4.99.1.1): ELE36_RS00380 (WP_129831205.1, 373 aa)
- CysG2, Siroheme synthase (precorrin-2 oxidase/ferrochelatase domain) (COG1648; EC 1.3.1.76): ELE36_RS06365 (WP_129832270.1, 479 aa)
Not found in this genome: FldA (COG0716)
